Folate Metabolism in Nitrosomonas ureae Nm10
Subsystem of EMBL GEMs Nitrosomonas ureae Nm10, a genome-scale metabolic model of Nitrosomonas ureae Nm10. It holds 9 reactions and 5 genes.
The model file names no subsystems; reactions are grouped by the subsystem or pathway that their identifiers have in BiGG, VMH, KEGG or MetaCyc, so a group may be only a fragment of its pathway.

1. Formate-tetrahydrofolate ligase (FTHFLi), EC 6.3.4.3
   ATP + Formate + 5,6,7,8-Tetrahydrofolate → 10-Formyltetrahydrofolate + ADP + Phosphate  (cytosol)
   Genes: WP_062559665.1

2. Methenyltetrahydrofolate cyclohydrolase (MTHFC), EC 3.5.4.9
   H2O + 5,10-Methenyltetrahydrofolate ⇌ 10-Formyltetrahydrofolate + H+  (cytosol)
   Genes: WP_062559665.1

3. Glycolaldehyde dehydrogenase (GCALDD), EC 1.2.1.21
   Glycolaldehyde + H2O + Nicotinamide adenine dinucleotide → Glycolate + 2 H+ + Nicotinamide adenine dinucleotide - reduced  (cytosol)
   Genes: WP_062558662.1

4. Methylenetetrahydrofolate dehydrogenase (NADP) (MTHFD), EC 1.5.1.5
   5,10-Methylenetetrahydrofolate + Nicotinamide adenine dinucleotide phosphate ⇌ 5,10-Methenyltetrahydrofolate + Nicotinamide adenine dinucleotide phosphate - reduced  (cytosol)
   Genes: WP_062559665.1

5. Tetrahydrofolate aminomethyltransferase (THFAT), EC 2.1.2.10
   H2O + 5,10-Methenyltetrahydrofolate → 5-Formyltetrahydrofolate + H+  (cytosol)
   Genes: WP_062558499.1

6. Aminomethyltransferase (FOMETRi), EC 2.1.2.10
   5-Formyltetrahydrofolate + H+ → H2O + 5,10-Methenyltetrahydrofolate  (cytosol)

7. 5 10 methylenetetrahydrofolatereductase  NADPH (MTHFR3), EC 1.5.1.20
   2 H+ + 5,10-Methylenetetrahydrofolate + Nicotinamide adenine dinucleotide phosphate - reduced → 5-Methyltetrahydrofolate + Nicotinamide adenine dinucleotide phosphate  (cytosol)
   Genes: WP_062559663.1

8. Dihydrofolate reductase (DHFOR2)
   7,8-Dihydrofolate + Nicotinamide adenine dinucleotide phosphate ⇌ Nicotinamide adenine dinucleotide phosphate - reduced + Folate  (cytosol)
   Genes: WP_062558887.1

9. Folate reductase (FOLR2), EC 1.5.1.3
   Nicotinamide adenine dinucleotide phosphate - reduced + Folate → 7,8-Dihydrofolate + Nicotinamide adenine dinucleotide phosphate  (cytosol)
   Genes: WP_062558887.1

Genes: WP_062558887.1, WP_062559665.1, WP_062558662.1, WP_062559663.1, WP_062558499.1